5-aminoimidazole ribonucleotide biosynthesis II

Organism: Zea mays CML277
Source: MaizeGDB_E2P2_CML277 E2P2 pathway table (computationally predicted pathway/genome database)

Identifier: PWY-6122
Pathway class: 5-Aminoimidazole Ribonucleotide Biosynthesis
Evidence in the reference record: experimental

Reaction steps:
1. 5-phospho-α-D-ribose 1-diphosphate + L-glutamine + H2O => 5-phospho-β-D-ribosylamine + diphosphate + L-glutamate (EC 2.4.2.14; PRPPAMIDOTRANS-RXN)
   enzyme: amidophosphoribosyltransferase, encoded by Zm00024ab148840, Zm00024ab255360, Zm00024ab294740, Zm00024ab356130, Zm00024ab397020
2. 5-phospho-β-D-ribosylamine + ATP + glycine => H+ + ADP + phosphate + N1-(5-phospho-β-D-ribosyl)glycinamide (EC 6.3.4.13; GLYRIBONUCSYN-RXN)
   enzyme: phosphoribosylamine--glycine ligase, encoded by Zm00024ab299860, Zm00024ab349580
3. N1-(5-phospho-β-D-ribosyl)glycinamide + formate + ATP => H+ + N2-formyl-N1-(5-phospho-β-D-ribosyl)glycinamide + ADP + phosphate (EC 6.3.1.21; GARTRANSFORMYL2-RXN)
   no enzyme is linked to this step in the database
4. ATP + N2-formyl-N1-(5-phospho-β-D-ribosyl)glycinamide + L-glutamine + H2O => H+ + L-glutamate + ADP + phosphate + 2-(formamido)-N1-(5-phospho-β-D-ribosyl)acetamidine (EC 6.3.5.3; FGAMSYN-RXN)
   enzyme: phosphoribosylformylglycinamidine synthase, encoded by Zm00024ab056140, Zm00024ab068880
5. ATP + 2-(formamido)-N1-(5-phospho-β-D-ribosyl)acetamidine => H+ + ADP + phosphate + 5-amino-1-(5-phospho-β-D-ribosyl)imidazole (EC 6.3.3.1; AIRS-RXN)
   enzyme: phosphoribosylformylglycinamidine cyclo-ligase, encoded by Zm00024ab289600, Zm00024ab357750

Genes (11): Zm00024ab148840, Zm00024ab255360, Zm00024ab294740, Zm00024ab356130, Zm00024ab397020, Zm00024ab299860, Zm00024ab349580, Zm00024ab056140, Zm00024ab068880, Zm00024ab289600, Zm00024ab357750
